# trandolapril pharmacokinetics pathway

Organism: Ictidomys tridecemlineatus
Source: Rat Genome Database Pathway Ontology annotations
Evidence codes: ISO sequence orthology

The pathway of processing - absorption, distribution, metabolism or elimination - of trandolapril, an ACE inhibitor. Genetic variations can result in changes in the availability of the drug.

Genes annotated directly (1):
- LOC101968921 (angiotensin-converting enzyme): ISO from SMPDB

Identifier: PW:0001726
Parent terms: is a ACE inhibitor pharmacokinetics pathway; is a trandolapril drug pathway
